Klebsiella pneumoniae KP17-15

Carbohydrate-active enzymes of this genome, by CAZy family (locus or protein name [GenBank protein]).
Taxonomy ID: 573
Lineage: cellular organisms; Bacteria; Pseudomonadati; Pseudomonadota; Gammaproteobacteria; Enterobacterales; Enterobacteriaceae; Klebsiella; complex; Klebsiella pneumoniae
Glycoside Hydrolases (GH) in 64 proteins; GlycosylTransferases (GT) in 48 proteins; Polysaccharide Lyases (PL) in 1 proteins; Carbohydrate Esterases (CE) in 5 proteins; Carbohydrate-Binding Modules (CBM) in 13 proteins

GH1 (8): EHE15_04260 [AZG90209.1]; EHE15_04700 [AZG90288.1]; EHE15_05660 [AZG90472.1]; EHE15_18110 [AZG92722.1]; EHE15_12010 [AZG91608.1]; EHE15_06910 [AZG90699.1]; EHE15_05750 [AZG90489.1]; EHE15_08260 [AZG90946.1]
GH2 (2): EHE15_13970 [AZG91971.1]; EHE15_15190 [AZG92191.1]
GH3 (2): EHE15_16745 [AZG92473.1]; EHE15_08295 (BglX) [AZG90951.1]
GH4 (7): EHE15_24465 [AZG93859.1]; EHE15_23750 [AZG93729.1]; EHE15_00105 [AZG89450.1]; EHE15_13545 [AZG91894.1]; EHE15_16060 [AZG92345.1]; EHE15_00485 [AZG89516.1]; EHE15_15255 [AZG92203.1]
GH5+CBM35 (1): EHE15_05655 [AZG90471.1]
GH8 (2): EHE15_01250 [AZG89656.1]; EHE15_01290 [AZG89663.1]
GH13 (4): EHE15_23740 (TreC) [AZG93727.1]; EHE15_09485 [AZG91161.1]; EHE15_00990 [AZG89609.1]; EHE15_12675 [AZG91733.1]
GH18 (1): EHE15_16235 [AZG92378.1]
GH23 (5): EHE15_24785 [AZG93921.1]; EHE15_03985 (MltC) [AZG94254.1]; EHE15_22700 [AZG93550.1]; EHE15_06540 (MltF) [AZG90628.1]; EHE15_10110 [AZG91274.1]
GH23+CBM50+CBM50 (1): EHE15_21530 [AZG93334.1]
GH31 (2): EHE15_00475 [AZG89514.1]; EHE15_18080 [AZG92717.1]
GH32 (2): EHE15_04640 [AZG94262.1]; EHE15_19895 [AZG93038.1]
GH36 (1): EHE15_26035 [AZG94133.1]
GH37 (2): EHE15_10120 [AZG91276.1]; EHE15_01355 (TreF) [AZG89675.1]
GH42 (2): EHE15_23930 [AZG93765.1]; EHE15_20305 [AZG93117.1]
GH43 (1): EHE15_22105 [AZG93437.1]
GH43+CBM91 (2): EHE15_23415 [AZG93672.1]; EHE15_03835 [AZG90135.1]
GH53 (1): EHE15_20310 [AZG93118.1]
GH77 (1): EHE15_01780 [AZG89758.1]
GH78 (2): EHE15_12405 [AZG91684.1]; EHE15_12745 [AZG91746.1]
GH102 (1): EHE15_05145 [AZG90373.1]
GH103 (1): EHE15_05835 [AZG90506.1]
GH105 (1): EHE15_09650 [AZG91188.1]
GH108 (1): EHE15_15550 [AZG92252.1]
GH186 (2): EHE15_16965 [AZG94378.1]; EHE15_12100 [AZG91626.1]
GHnc (4): EHE15_00995 [AZG89610.1]; EHE15_09080 [AZG91095.1]; EHE15_15050 (fragment) [AZG92165.1]; EHE15_16790 (YceG) [AZG94372.1]
GT2 (13): EHE15_01280 [AZG94229.1]; EHE15_24415 (PgaC) [AZG93849.1]; EHE15_15160 [AZG92185.1]; EHE15_00800 [AZG89576.1]; EHE15_08675 [AZG91023.1]; EHE15_01230 (BcsA) [AZG89652.1]; EHE15_00790 [AZG89574.1]; EHE15_08665 [AZG91022.1]; EHE15_16960 (MdoH) [AZG92509.1]; EHE15_08685 [AZG91025.1]; EHE15_00865 [AZG89588.1]; EHE15_01475 [AZG89698.1]; EHE15_08580 [AZG91005.1]
GT4 (4): EHE15_08670 [AZG94286.1]; EHE15_08575 [AZG91004.1]; EHE15_00810 [AZG89578.1]; EHE15_00805 [AZG89577.1]
GT4+GT2 (1): EHE15_23435 [AZG93675.1]
GT5 (1): EHE15_01735 (GlgA) [AZG89749.1]
GT9 (5): EHE15_00845 (RfaF) [AZG89584.1]; EHE15_16350 [AZG92401.1]; EHE15_00825 (fragment) [AZG89581.1]; EHE15_00815 (RfaQ) [AZG89579.1]; EHE15_00840 (RfaC) [AZG89583.1]
GT19 (1): EHE15_21685 [AZG93357.1]
GT20 (1): EHE15_09635 [AZG91185.1]
GT26 (1): EHE15_25545 [AZG94047.1]
GT28 (1): EHE15_22205 (MurG) [AZG93457.1]
GT30 (1): EHE15_00795 [AZG89575.1]
GT35 (3): EHE15_01775 [AZG89757.1]; EHE15_01740 [AZG89750.1]; EHE15_17320 [AZG92571.1]
GT51 (4): EHE15_06710 [AZG90662.1]; EHE15_21845 [AZG93389.1]; EHE15_01875 [AZG89775.1]; EHE15_02660 [AZG89925.1]
GT56 (1): EHE15_25555 [AZG94049.1]
GT73 (1): EHE15_00835 [AZG89582.1]
GT83 (1): EHE15_01490 [AZG89701.1]
GT111+GT8 (1): EHE15_08655 [AZG91020.1]
GT119 (2): EHE15_22210 (FtsW) [AZG93458.1]; EHE15_19080 (RodA) [AZG92888.1]
GT120 (1): EHE15_25550 [AZG94048.1]
GT121 (1): EHE15_00830 [AZG94223.1]
GT122 (1): EHE15_08600 [AZG91009.1]
GTnc (1): EHE15_08590 [AZG91007.1]
PL22 (1): EHE15_04615 [AZG90273.1]
CE4 (1): EHE15_12970 (PuuE) [AZG91785.1]
CE4+GH153 (1): EHE15_24410 (PgaB) [AZG93848.1]
CE8 (1): EHE15_18445 [AZG92787.1]
CE9 (1): EHE15_18915 [AZG92865.1]
CE11 (1): EHE15_22175 [AZG93451.1]
CBM34+GH13 (1): EHE15_20755 [AZG93203.1]
CBM41+CBM48+GH13 (1): EHE15_21860 (PulA) [AZG93391.1]
CBM48+GH13 (2): EHE15_01725 (GlgX) [AZG89747.1]; EHE15_01720 [AZG89746.1]
CBM50 (4): EHE15_04350 [AZG90226.1]; EHE15_05465 (NlpD) [AZG90434.1]; EHE15_09740 (MepM) [AZG91206.1]; EHE15_13300 (LysM) [AZG91849.1]